Organism: Rhodovulum euryhalinum. Proteins placed by automatic annotation (unreviewed entries).

Sub-pathway: 7,8-dihydrofolate from 2-amino-4-hydroxy-6-hydroxymethyl-7,8-dihydropteridine diphosphate and 4-aminobenzoate
Step 1 of 2: dihydropteroate synthase (EC 2.5.1.15). Genes: EV655_10381 (A0A4R2KJZ4)
  (7,8-dihydropterin-6-yl)methyl diphosphate + 4-aminobenzoate = 7,8-dihydropteroate + diphosphate [RHEA:19949]
Step 2 of 2: tetrahydrofolate synthase (EC 6.3.2.17); dihydrofolate synthase (EC 6.3.2.12). Genes: EV655_102287 (A0A4R2KLN2)
  (6S)-5,6,7,8-tetrahydrofolyl-(gamma-L-Glu)(n) + L-glutamate + ATP = (6S)-5,6,7,8-tetrahydrofolyl-(gamma-L-Glu)(n+1) + ADP + phosphate + H(+) [RHEA:10580]
  7,8-dihydropteroate + L-glutamate + ATP = 7,8-dihydrofolate + ADP + phosphate + H(+) [RHEA:23584]
  (6R)-5,10-methylenetetrahydrofolyl-(gamma-L-Glu)(n) + L-glutamate + ATP = (6R)-5,10-methylenetetrahydrofolyl-(gamma-L-Glu)(n+1) + ADP + phosphate + H(+) [RHEA:51912]
  10-formyltetrahydrofolyl-(gamma-L-Glu)(n) + L-glutamate + ATP = 10-formyltetrahydrofolyl-(gamma-L-Glu)(n+1) + ADP + phosphate + H(+) [RHEA:51904]

Not placed at a step:
Other members. Genes: EV655_112103 (A0A4R2KTG1)

Pathway: tetrahydrofolate biosynthesis (cofactor biosynthesis) in Rhodovulum euryhalinum.
